# Chlorocyclohexane and chlorobenzene degradation - Candidatus Nitrospira allomarina
KEGG pathway nall00361
Organism: Candidatus Nitrospira allomarina (Prokaryotes > Bacteria > Nitrospirota > Nitrospira)
Projected from a reference pathway through KEGG orthologs, so not all of it need apply to this organism.
Class: Metabolism > Xenobiotics biodegradation and metabolism

Reactions:
  2,5-Dichloro-carboxymethylenebut-2-en-4-olide => 2,5-Dichloro-4-oxohex-2-enedioate. 2,5-Dichloro-carboxymethylenebut-2-en-4-olide + H2O <=> 2,5-Dichloro-4-oxohex-2-enedioate (R06835, EC 3.1.1.45). Catalysed by carboxymethylenebutenolidase: PP769_17135.
  cis-2-Chloro-4-carboxymethylenebut-2-en-1,4-olide => 2-Chloromaleylacetate. cis-2-Chloro-4-carboxymethylenebut-2-en-1,4-olide + H2O <=> 2-Chloromaleylacetate (R05511, EC 3.1.1.45). Catalysed by carboxymethylenebutenolidase: PP769_17135.
  trans-4-Carboxymethylenebut-2-en-4-olide => 2-Maleylacetate. trans-4-Carboxymethylenebut-2-en-4-olide + H2O <=> 2-Maleylacetate (R06838, EC 3.1.1.45). Catalysed by carboxymethylenebutenolidase: PP769_17135.
  cis-4-Carboxymethylenebut-2-en-4-olide => 2-Maleylacetate. cis-4-Carboxymethylenebut-2-en-4-olide + H2O <=> 2-Maleylacetate (R03893, EC 3.1.1.45). Catalysed by carboxymethylenebutenolidase: PP769_17135.
  Protoanemonin => cis-Acetylacrylate. Protoanemonin + H2O <=> cis-Acetylacrylate (R05510, EC 3.1.1.45). Catalysed by carboxymethylenebutenolidase: PP769_17135.
  4-Chlorocatechol => 5-Chloro-2-hydroxymuconic semialdehyde. 4-Chlorocatechol + Oxygen <=> 5-Chloro-2-hydroxymuconic semialdehyde (R05406, EC 1.13.11.2). Catalysed by catechol 2,3-dioxygenase: PP769_18885.
  2,3,5-Trichlorodienelactone => 2,3,5-Trichloromaleylacetate. 2,3,5-Trichlorodienelactone + H2O <=> 2,3,5-Trichloromaleylacetate (R09136, EC 3.1.1.45). Catalysed by carboxymethylenebutenolidase: PP769_17135.
